Path2Models BMID000000141993: Steroid biosynthesis
Organism: Rhodococcus opacus (strain B4)
2 reactions and 2 genes.
The model assigns no subsystems; reactions are grouped by the KEGG pathway of their KEGG reaction, so a group may be only a fragment of its pathway. Arrows are two-way because the pipeline did not curate directions.

1. sterol,NADPH:oxygen oxidoreductase (14-methyl cleaving), EC 1.14.13.70
   4 H2O + formate + 3 NADP(+) + 4α-methyl-5α-ergosta-8,14,24(28)-trien-3β-ol <-> 2 H(+) + obtusifoliol + 3 dioxygen + 3 NADPH  (intracellular)
   Genes: ROP_47700 or MetaCyc_GH0Q_4808_MONOMER

2. Lanosterol,NADPH:oxygen oxidoreductase (14-methyl cleaving), EC 1.14.13.70
   2 H(+) + 3 dioxygen + lanosterol + 3 NADPH <-> 4,4-dimethyl-5alpha-cholesta-8,14,24-trien-3beta-ol + 4 H2O + formate + 3 NADP(+)  (intracellular)
   Genes: ROP_47700